Organism: Homo sapiens
Evidence: text mining, prediction, high-throughput screens or automatic expansion of pathway diagrams; not curated as such by hand

Text-mined or predicted regulation:
Transcription factors without a cited paper, each regulates transcription of [this gene product]: CEBPA, CTCF, FOS, FOXP1, MITF, STAT1 [PAZAR, DoRothEA confidence D]

Target: GPX6
Identifier: P59796
Protein name: Glutathione peroxidase 6